Organism: Lotus japonicus
Source: MapMan bin assignment (PLAZA 5.0)

Genes assigned to this bin (5):
Lj5g0023325 Lj1g0027423 Lj5g0021522 Lj1g0008692 Lj1g0000165

MapMan bin: Chromatin organisation > post-translational histone modification > PRC1 bifunctional histone ubiquitination and methylation reader complex > core components > modification writer component BMI1
Identifier: 12.3.6.1.1
Parent bin: Chromatin organisation > post-translational histone modification > PRC1 bifunctional histone ubiquitination and methylation reader complex > core components
